1,6-anhydro-N-acetylmuramate degradation in Candidatus Nitrosoglobus terrae

Class: Amino-sugar metabolism. Proteins placed by automatic annotation (unreviewed entries).

Member: anhydro-N-acetylmuramic acid kinase (EC 2.7.1.170). Genes: anmK (TAO_1403, A0A1Q2SNU5)
  1,6-anhydro-N-acetyl-beta-muramate + ATP + H2O = N-acetyl-D-muramate 6-phosphate + ADP + H(+) [RHEA:24952]
